Nucleotide metabolism > purines > extracellular ATP > adenine uptake transporter (AZG)
Brassica oleracea, MapMan bin assignment (PLAZA 5.0)

Identifier: 6.1.6.5
Parent bin: Nucleotide metabolism > purines > extracellular ATP

Genes assigned to this bin (1):
- BolC9t56763H
